MapMan bin: Protein translocation > nucleus > nucleocytoplasmic transport > cargo receptor activities > transport karyopherin (PLANTKAP)
Species: Zea mays
Database: MapMan bin assignment (PLAZA 5.0)
Identifier: 23.5.1.2.16
Parent bin: Protein translocation > nucleus > nucleocytoplasmic transport > cargo receptor activities

Genes assigned to this bin (3):
- LOC100277820 (uncharacterized LOC100277820)
- LOC103632182 (importin beta-like SAD2 homolog)
- Zm00001eb026980
